Pathway: Nitrotoluene degradation - Shinella oryzae
KEGG pathway soj00633
Organism: Shinella oryzae (Prokaryotes > Bacteria > Alphaproteobacteria > Shinella)
Derived from the reference map by orthology, which does not show that the pathway is active here.
Only part of this genome's gene assignments is listed here.
Class: Metabolism > Xenobiotics biodegradation and metabolism

## Reactions
Trinitrotoluene => 4-Hydroxylamino-2,6-dinitrotoluene. Trinitrotoluene + 2 NADPH + 2 H+ <=> 4-Hydroxylamino-2,6-dinitrotoluene + 2 NADP+ + H2O (R08014, EC 1.-.-.-). Catalysed by N-ethylmaleimide reductase: K6301_10005.
Trinitrotoluene => 4-Hydroxylamino-2,6-dinitrotoluene. Trinitrotoluene + 2 NADH + 2 H+ <=> 4-Hydroxylamino-2,6-dinitrotoluene + 2 NAD+ + H2O (R08017, EC 1.-.-.-). Catalysed by N-ethylmaleimide reductase: K6301_10005.
Trinitrotoluene => 2-Hydroxylamino-4,6-dinitrotoluene. Trinitrotoluene + 2 NADH + 2 H+ <=> 2-Hydroxylamino-4,6-dinitrotoluene + 2 NAD+ + H2O (R08042, EC 1.-.-.-). Catalysed by N-ethylmaleimide reductase: K6301_10005.
